NAC069 targets
Arabidopsis thaliana, PlantRegMap

Transcription factor gene: AT4G01550
Family: NAC
Product: NAC domain containing protein 69
Method: promoter motif matches that lie in conserved elements or pass the FunTFBS conservation filter

Targets with a functional binding site (FunTFBS) (57):
ARI16, AT1G07120, AT1G08790, AT1G10220, AT1G21520, AT1G58120, AT1G58122, AT1G61610, AT1G67870, AT1G70500, AT2G05060, AT2G13150, AT2G34670, AT2G35470, AT2G35480, AT2G38790, AT2G41730, AT2G45920, AT3G10200, AT3G13900, AT3G18180, AT3G23680, AT3G25960, AT3G45730, AT3G46070,
AT3G46080, AT3G55650, AT3G59930, AT3G60328, AT4G04404, AT4G15165, AT4G15955, AT4G19820, AT4G26180, AT4G38710, AT5G13140, AT5G13210, AT5G25340, AT5G38250, AT5G52090, AT5G52750, AT5G55270, AT5G57670, ATLIG4, bZIP43, CRR1, DAZ2, GAUT2, HAC2, HT1,
MGP4, MYB119, PERK11, RHL41, ROP1, ROPGEF8, YUC8

Targets with a motif in a conserved element (209):
AT2G35859, ATL4H, NAC13, MTM1, AT2G32730, AT5G54540, WOX11, AT3G60070, ABCB4, AT4G08895, AT3G57360, AT1G04810, AT5G25320, AT1G77150, AT5G03460, NAGK, ABCB11, MAPKKK13, AT1G15130, AT3G56180, AT3G18870, AT2G29600, SRO3, AT1G23450, AT3G57350,
AT5G08340, CSN6A, AT2G34450, AT1G55450, AT3G18880, AT3G57910, AT3G52110, AT5G46380, AT2G39650, AT3G15380, SRF4, AT2G07762, AT4G39230, AT5G09940, ATMG00340, AT4G24910, AT3G18670, AT5G48690, MIR164c, AT4G24170, AT5G17190, AQI, TRM14, RAD51, AT3G03870,
SPPL2, RR17, AT4G04980, AT1G49150, SAC3A, AT5G17760, AT2G07761, AT4G34380, AT1G06330, AT1G32928, IRX1, MYB45, TROL, IDD12, AT4G00525, NMD3, ATMG01410, MEE4, EMB2762, AT3G02650, BOR5, CAX6, AT4G14225, MBD4, AT1G23520,
AT3G58150, AT1G25420, GR1, AT2G27505, AT1G05370, AT5G14730, ATIM, INP1, SPPA, AT3G09975, AT4G00165, PAE1, GRF8, AT5G19840, AT5G26100, AT4G24231, TFIIB, PRP39, AT3G57960, AT2G01554, AT5G46390, AT3G27880, AT5G11730, AT3G25290, FU,
EXPA12, AT5G38610, CYP718, UBQ1, AT5G54375, AT4G39235, COBL1, AT5G24190, AT1G36922, MIF3, AT2G19630, AT1G73980, AT2G45530, SNL4, AT3G57570, DYT1, PAE2, AT3G61389, AT5G23340, ET2, AT1G78010, AT2G07753, AT5G46013, WRKY25, AT5G62065,
AT5G23170, GA3OX1, AT2G10940, AT5G42092, AT1G56085, AT3G62630, TRFL3, AT3G49400, SSL1, EMB2820, ATMG00800, AT1G74140, AT4G25170, AT1G77122, HDG7, AT3G27865, AT3G52630, AT3G50800, AT5G04780, TPPG, AT5G45720, AT5G49990, AT4G35660, AT2G43210, CRK28,
ATMG00790, AT2G07752, AT1G25260, AT5G02220, ATMG00060, AT3G61390, AT1G60240, AT2G10560, AT5G55450, AT3G18700, KNAT5, AT3G57900, AT5G15110, ATMG00516, AT5G24080, NAC044, GRF5, AT5G40690, AT2G34460, UNE1, AT2G33855, AT1G49390, AT4G22592, SOX, PAD1,
AT4G02425, ndhD, ATMG00350, AT3G26990, AT3G55550, IAA1, GSL11, AT5G26114, AT3G46760, UBP11, AT2G47890, AT4G12590, AT1G08910, AT5G44973, AT1G23270, AT1G52315, AT5G44760, PTAC16, MYB121, PKP-BETA1, AT1G72190, AT5G55980, FCLY, AT3G05170, HIPP21,
AT5G24879, AT2G07830, ATMG01130, ORA47, AT5G16060, AT2G18193, AT4G29710, PP2C5, CAT2
